Organism: Homo sapiens

Predicted complexes listed under this subunit:
1. ASTN2, [this subunit], ERBB3, HDAC10 [hu.MAP3]

Subunit: UQCRH